# Flagellar assembly - Vogesella sp. XCS3
KEGG pathway vox02040
Organism: Vogesella sp. XCS3 (Prokaryotes > Bacteria > Betaproteobacteria > Vogesella)
Derived from the reference map by orthology, which does not show that the pathway is active here.
Only part of this genome's gene assignments is listed here.
Class: Cellular Processes > Cell motility

[Genes]
* flgA (LCH97_09220): flagellar basal body P-ring formation protein FlgA [K02386]
* flgB (LCH97_05815): flagellar basal-body rod protein FlgB [K02387]
* flgC (LCH97_05810): flagellar basal-body rod protein FlgC [K02388]
* flgG (LCH97_05790): flagellar basal-body rod protein FlgG [K02392]
* LCH97_05785: flagellar basal body L-ring protein FlgH [K02393]
* flgJ (LCH97_05775): peptidoglycan hydrolase FlgJ [K02395]
* flgK (LCH97_05770): flagellar hook-associated protein 1 [K02396]
* flgL (LCH97_05765): flagellar hook-associated protein 3 FlgL [K02397]
* flgM (LCH97_09215): negative regulator of flagellin synthesis FlgM [K02398]
* flhA (LCH97_08560): flagellar biosynthesis protein FlhA [K02400]
* flhB (LCH97_08555): flagellar biosynthesis protein FlhB [K02401]
* LCH97_03895: flagellin FliC [K02406]
* fliD (LCH97_09970): flagellar hook-associated protein 2 [K02407]
* fliE (LCH97_00760): flagellar hook-basal body complex protein FliE [K02408]
* fliF (LCH97_00765): flagellar M-ring protein FliF [K02409]
* fliG (LCH97_00770): flagellar motor switch protein FliG [K02410]
* fliI (LCH97_00780): flagellum-specific ATP synthase [K02412; EC 7.4.2.8]
* fliJ (LCH97_00785): flagellar protein FliJ [K02413]
* fliM (LCH97_00800): flagellar motor switch protein FliM [K02416]
* fliN (LCH97_00805): flagellar motor switch protein FliN [K02417]
* fliO (LCH97_00810): flagellar protein FliO/FliZ [K02418]
* fliP (LCH97_00815): flagellar biosynthesis protein FliP [K02419]
* fliQ (LCH97_00820): flagellar biosynthesis protein FliQ [K02420]
* fliR (LCH97_00825): flagellar biosynthesis protein FliR [K02421]
* fliS (LCH97_09965): flagellar secretion chaperone FliS [K02422]
* fliT (LCH97_09960): flagellar protein FliT [K02423]
* motA (LCH97_00850): flagellar motor stator protein MotA [K02556]
* motD (LCH97_01150): chemotaxis protein MotB [K02557]
* motB (LCH97_05075): chemotaxis protein MotB [K02557]
* rpoD (LCH97_16395): RNA polymerase primary sigma factor [K03086]
